L-asparagine biosynthesis in Ploceus nigricollis

Class: Amino-acid biosynthesis. Proteins placed by automatic annotation (unreviewed entries).

Sub-pathway: L-asparagine from L-aspartate (L-Gln route)
Step 1 of 1: asparagine synthase (glutamine-hydrolyzing) (EC 6.3.5.4). Genes: Asns (PLONIG_R00415, A0A7L0Z5K8)
  L-aspartate + L-glutamine + ATP + H2O = L-asparagine + L-glutamate + AMP + diphosphate + H(+) [RHEA:12228]
